# Cell division > meiotic recombination > meiotic double strand break initiation

Organism: Lotus japonicus
Source: MapMan bin assignment (MapMan store resource 543)

Cell division > meiotic recombination > meiotic double strand break initiation > meiotic topoisomerase-VI complex (5):
- lotjagi1g1v0302400
- lotjagi2g1v0179500_lc
- lotjagi2g1v0320900
- lotjagi2g1v0436400
- lotjagi2g1v0438800_lc

Cell division > meiotic recombination > meiotic double strand break initiation > accessory protein (PRD1/MEI1) (1):
lotjagi6g1v0103700_lc

Cell division > meiotic recombination > meiotic double strand break initiation > accessory protein (PRD2/MEI4) (1):
- lotjagi4g1v0289200

Cell division > meiotic recombination > meiotic double strand break initiation > accessory protein (PRD3/PAIR1) (1):
lotjagi3g1v0383800

Cell division > meiotic recombination > meiotic double strand break initiation > accessory protein (DFO) (1):
- lotjagi6g1v0117900

Identifier: 13.3.2
Parent bin: Cell division > meiotic recombination
Child terms with annotated genes: Cell division > meiotic recombination > meiotic double strand break initiation > meiotic topoisomerase-VI complex (5); Cell division > meiotic recombination > meiotic double strand break initiation > accessory protein (PRD1/MEI1) (1); Cell division > meiotic recombination > meiotic double strand break initiation > accessory protein (PRD2/MEI4) (1); Cell division > meiotic recombination > meiotic double strand break initiation > accessory protein (PRD3/PAIR1) (1); Cell division > meiotic recombination > meiotic double strand break initiation > accessory protein (DFO) (1)
